Organism: Acetobacter pasteurianus. Proteins placed by automatic annotation (unreviewed entries).

Sub-pathway: isopentenyl diphosphate from 1-deoxy-D-xylulose 5-phosphate
Step 1 of 6: 1-deoxy-D-xylulose-5-phosphate reductoisomerase (EC 1.1.1.267). Genes: dxr (APE01nite_08470, A0A4Y3TVN5)
  2-C-methyl-D-erythritol 4-phosphate + NADP(+) = 1-deoxy-D-xylulose 5-phosphate + NADPH + H(+) [RHEA:13717]
Step 3 of 6: 4-(cytidine 5'-diphospho)-2-C-methyl-D-erythritol kinase (EC 2.7.1.148). Genes: ispE (APE01nite_09500, A0A4Y3TTS4)
  4-CDP-2-C-methyl-D-erythritol + ATP = 4-CDP-2-C-methyl-D-erythritol 2-phosphate + ADP + H(+) [RHEA:18437]
Step 4 of 6: 2-C-methyl-D-erythritol 2,4-cyclodiphosphate synthase (EC 4.6.1.12); 2-C-methyl-D-erythritol 4-phosphate cytidylyltransferase (EC 2.7.7.60). Genes: ispDF (APE01nite_06100, A0A4Y3TSW2)
  4-CDP-2-C-methyl-D-erythritol 2-phosphate = 2-C-methyl-D-erythritol 2,4-cyclic diphosphate + CMP [RHEA:23864]
  2-C-methyl-D-erythritol 4-phosphate + CTP + H(+) = 4-CDP-2-C-methyl-D-erythritol + diphosphate [RHEA:13429]
Step 5 of 6: (E)-4-hydroxy-3-methylbut-2-enyl-diphosphate synthase (flavodoxin) (EC 1.17.7.3). Genes: ispG (APE01nite_03220, A0A4Y3TUU8)
  (2E)-4-hydroxy-3-methylbut-2-enyl diphosphate + oxidized [flavodoxin] + H2O + 2 H(+) = 2-C-methyl-D-erythritol 2,4-cyclic diphosphate + reduced [flavodoxin] [RHEA:43604]
Step 6 of 6: 4-hydroxy-3-methylbut-2-enyl diphosphate reductase (EC 1.17.7.4). Genes: ispH (APE01nite_22660, A0A4Y3TYD2)
  dimethylallyl diphosphate + 2 oxidized [2Fe-2S]-[ferredoxin] + H2O = (2E)-4-hydroxy-3-methylbut-2-enyl diphosphate + 2 reduced [2Fe-2S]-[ferredoxin] + 2 H(+) [RHEA:24825]
  isopentenyl diphosphate + 2 oxidized [2Fe-2S]-[ferredoxin] + H2O = (2E)-4-hydroxy-3-methylbut-2-enyl diphosphate + 2 reduced [2Fe-2S]-[ferredoxin] + 2 H(+) [RHEA:24488]

Pathway: isopentenyl diphosphate biosynthesis via DXP pathway (isoprenoid biosynthesis) in Acetobacter pasteurianus.
